AMP biosynthesis via salvage pathway in Thermoleophilum album

Class: Purine metabolism. Proteins placed by automatic annotation (unreviewed entries).

Sub-pathway: AMP from ADP
Step 1 of 1: adenylate kinase (EC 2.7.4.3). Genes: adk (SAMN02745716_0919, A0A1H6FM24)
  AMP + ATP = 2 ADP [RHEA:12973]

Sub-pathway: AMP from adenine
Step 1 of 1: adenine phosphoribosyltransferase (EC 2.4.2.7). Genes: apt (SAMN02745716_1663, A0A1H6FUQ5)
  AMP + diphosphate = 5-phospho-alpha-D-ribose 1-diphosphate + adenine [RHEA:16609]
